UDP-alpha-D-glucuronate biosynthesis in Rhizomicrobium palustre

Class: Nucleotide-sugar biosynthesis. Proteins placed by automatic annotation (unreviewed entries).

Sub-pathway: UDP-alpha-D-glucuronate from UDP-alpha-D-glucose
Step 1 of 1: UDP-glucose 6-dehydrogenase (EC 1.1.1.22). Genes: FHS83_000031 (A0A846MTN5), FHS83_000203 (A0A846MUH0)
  UDP-alpha-D-glucose + 2 NAD(+) + H2O = UDP-alpha-D-glucuronate + 2 NADH + 3 H(+) [RHEA:23596]
